L-glutamate biosynthesis via GLT pathway in Babjeviella inositovora NRRL Y-12698

Class: Amino-acid biosynthesis. Proteins placed by automatic annotation (unreviewed entries).

Sub-pathway: L-glutamate from 2-oxoglutarate and L-glutamine (NAD(+) route)
Step 1 of 1: glutamate synthase (NADH) (EC 1.4.1.14). Genes: BABINDRAFT_159742 (A0A1E3QUV1)
  2 L-glutamate + NAD(+) = L-glutamine + 2-oxoglutarate + NADH + H(+) [RHEA:13753]
